Pathway: Taurine and hypotaurine metabolism - Alpha proteobacterium HIMB5
KEGG pathway apm00430
Organism: Alpha proteobacterium HIMB5 (Prokaryotes > Bacteria > Alphaproteobacteria > unclassified Pelagibacteraceae)
The steps and any description are KEGG's general ones. This genome's genes are matched to them by orthology.
Class: Metabolism > Metabolism of other amino acids

[Reactions]
Sulfoacetaldehyde => Acetyl phosphate + Sulfite. Sulfoacetaldehyde + Orthophosphate <=> Acetyl phosphate + Sulfite (R05651, EC 2.3.3.15). Catalysed by sulfoacetaldehyde acetyltransferase: HIMB5_00005050.
L-Alanine <=> Pyruvate. L-Alanine + NAD+ + H2O <=> Pyruvate + Ammonia + NADH + H+ (R00396, EC 1.4.1.1). Catalysed by alanine dehydrogenase: HIMB5_00003940.

[Compounds on the reference map, across all species]
Pyruvate; Acetyl-CoA; L-Glutamate; 2-Oxoglutarate; Acetate; L-Alanine; Acetaldehyde; Sulfite; L-Cysteine; Acetyl phosphate; Taurine; L-Cysteate; Hypotaurine; Sulfoacetaldehyde; 3-Sulfino-L-alanine; Cysteamine; Taurocyamine; N-Phosphotaurocyamine; Taurocholate; 2-Hydroxyethanesulfonate; 5-L-Glutamyl-taurine; Aminoacetaldehyde; Sulfoacetate; Sulfoacetyl-CoA

[Related pathways]
Cysteine and methionine metabolism; Glutathione metabolism; Pyruvate metabolism; Sulfur metabolism
